One subsystem of Psolitum (Penicillium-GEMs), a genome-scale metabolic model of Penicillium solitum: 6 reactions and 11 genes.
The model file names no subsystems; reactions are grouped by the subsystem or pathway that their identifiers have in BiGG, VMH, KEGG or MetaCyc, so a group may be only a fragment of its pathway.

reaction | equation | compartment | EC | gene rule | PMID
no name ENZRXN-24110 | oxygen + H+ + 3-hydroxy-4-methyl-benzoate + NADH => NAD+ + H2O + 4-methylgentisate | CCO-CYTOSOL | - | PENSP10T00000000575 or PENSP10T00000004434 or PENSP10T00000004566 or PENSP10T00000011165 or PENSP10T00000011679 | -
no name ENZRXN-24120 | 4-methylgentisate + oxygen => H+ + (2E)-3-methyl-4,6-dioxohept-2-enedioate | CCO-CYTOSOL | - | PENSP10T00000011769 | -
no name ENZRXN-24109 | (2E)-3-methyl-4,6-dioxohept-2-enedioate + H2O => citraconate + pyruvate + H+ | CCO-CYTOSOL | - | PENSP10T00000001975 or PENSP10T00000002188 or PENSP10T00000005053 or PENSP10T00000008891 or PENSP10T00000009855 | -
no name ENZRXN-24111 | 3-hydroxy-5-methyl-benzoate + H+ + oxygen + NADH => NAD+ + 3-methylgentisate + H2O | CCO-CYTOSOL | - | PENSP10T00000000575 or PENSP10T00000004434 or PENSP10T00000004566 or PENSP10T00000011165 or PENSP10T00000011679 | -
no name ENZRXN-24118 | 3-methylgentisate + oxygen => (2E)-2-methyl-4,6-dioxohept-2-enedioate + H+ | CCO-CYTOSOL | - | PENSP10T00000011769 | -
no name ENZRXN-24108 | H2O + (2E)-2-methyl-4,6-dioxohept-2-enedioate => pyruvate + H+ + citraconate | CCO-CYTOSOL | - | PENSP10T00000001975 or PENSP10T00000002188 or PENSP10T00000005053 or PENSP10T00000008891 or PENSP10T00000009855 | -

Subsystem: 2,5-xylenol and 3,5-xylenol degradation